Coenzyme A biosynthesis in Facklamia miroungae

Class: Cofactor biosynthesis. Proteins placed by automatic annotation (unreviewed entries).

Sub-pathway: CoA from (R)-pantothenate
Step 1 of 5: pantothenate kinase (EC 2.7.1.33). Genes: coaA (SAMN05421791_10327, A0A1G7RFX8)
  (R)-pantothenate + ATP = (R)-4'-phosphopantothenate + ADP + H(+) [RHEA:16373]
Step 3 of 5: phosphopantothenoylcysteine decarboxylase (EC 4.1.1.36); phosphopantothenate--cysteine ligase (CTP) (EC 6.3.2.5). Genes: coaBC (SAMN05421791_1047, A0A1G7SFJ3)
  N-[(R)-4-phosphopantothenoyl]-L-cysteine + H(+) = (R)-4'-phosphopantetheine + CO2 [RHEA:16793]
  (R)-4'-phosphopantothenate + L-cysteine + CTP = N-[(R)-4-phosphopantothenoyl]-L-cysteine + CMP + diphosphate + H(+) [RHEA:19397]
Step 4 of 5: pantetheine-phosphate adenylyltransferase (EC 2.7.7.3). Genes: coaD (SAMN05421791_10864, A0A1G7U4K8)
  (R)-4'-phosphopantetheine + ATP + H(+) = 3'-dephospho-CoA + diphosphate [RHEA:19801]
Step 5 of 5: dephospho-CoA kinase (EC 2.7.1.24). Genes: coaE (SAMN05421791_10669, A0A1G7TNA3)
  3'-dephospho-CoA + ATP = ADP + CoA + H(+) [RHEA:18245]
